Peroxisomal fatty acid beta-oxidation in Trichophyton verrucosum HKI 0517

Class: Lipid metabolism. Proteins placed by automatic annotation (unreviewed entries).

Member: acyl-CoA oxidase (EC 1.3.3.6). Genes: TRV_04366 (D4DB67)
  a 2,3-saturated acyl-CoA + O2 = a (2E)-enoyl-CoA + H2O2 [RHEA:38959]
